A KEGG organism pathway
Organism: Treponema succinifaciens (Prokaryotes > Bacteria > Spirochaetota > Treponema)
Genes are placed on KEGG's reference pathway by orthology. The organism may not use every step.

Reaction sequence 1:
1) L-Serine => O-Acetyl-L-serine. L-Serine + Acetyl-CoA <=> O-Acetyl-L-serine + CoA (R00586, EC 2.3.1.30). Catalysed by serine O-acetyltransferase: Tresu_2469.
2) O-Acetyl-L-serine + Hydrogen sulfide => L-Cysteine. O-Acetyl-L-serine + Hydrogen sulfide <=> L-Cysteine + Acetate (R00897, EC 2.5.1.47). Catalysed by cysteine synthase: Tresu_1570.

Further reactions:
* 3'-Phosphoadenylyl sulfate => Sulfite. Thioredoxin + 3'-Phosphoadenylyl sulfate <=> Thioredoxin disulfide + Sulfite + Adenosine 3',5'-bisphosphate (R02021, EC 1.8.4.8). Catalysed by phosphoadenosine phosphosulfate reductase: Tresu_1644.
* 3'-Phosphoadenylyl sulfate => Adenylyl sulfate. 3'-Phosphoadenylyl sulfate + H2O <=> Adenylyl sulfate + Orthophosphate (R00508, EC 3.1.3.7). Catalysed by bifunctional oligoribonuclease and PAP phosphatase NrnA: Tresu_1423.
* L-Homoserine => O-Succinyl-L-homoserine. Succinyl-CoA + L-Homoserine <=> CoA + O-Succinyl-L-homoserine (R01777, EC 2.3.1.46). Catalysed by homoserine O-succinyltransferase/O-acetyltransferase: Tresu_2143.

Compounds on the reference map, across all species:
Acetate; Succinate; 3'-Phosphoadenylyl sulfate; Adenosine 3',5'-bisphosphate; Sulfate; L-Serine; Acetaldehyde; Sulfur; Sulfite; L-Cysteine; L-Homocysteine; Adenylyl sulfate; Taurine; L-Homoserine; Hydrogen sulfide; Thiosulfate; Methanethiol; Dimethyl sulfide; O-Acetyl-L-serine; O-Succinyl-L-homoserine; Trithionate; Tetrathionate; 2-(Methylthio)ethanesulfonate; S,S-Dimethyl-beta-propiothetin; 3-(Methylthio)propanoate; Dimethyl sulfone; Dimethyl sulfoxide; Methanesulfonic acid; Alkanesulfonate; S-Sulfanylglutathione; Polysulfide; 3-(Methylthio)propanoyl-CoA; 3-(Methylthio)acryloyl-CoA

This pathway is Sulfur metabolism - Treponema succinifaciens.
KEGG pathway tsu00920
Class: Metabolism > Energy metabolism

Sulfur is an essential element for life and the metabolism of organic sulfur compounds plays an important role in the global sulfur cycle. Sulfur occurs in various oxidation states ranging from +6 in sulfate to -2 in sulfide (H2S). Sulfate reduction can occur in both an energy consuming assimilatory pathway and an energy producing dissimilatory pathway. The assimilatory pathway, which is found in a wide range of organisms, produces reduced sulfur compounds for the biosynthesis of S-containing amino acids and does not lead to direct excretion of sulfide. In the dissimilatory pathway, which is restricted to obligatory anaerobic bacterial and archaeal lineages, sulfate (or sulfur) is the terminal electron acceptor of the respiratory chain producing large quantities of inorganic sulfide. Both pathways start from the activation of sulfate by reaction with ATP to form adenylyl sulfate (APS). In the assimilatory pathway APS is converted to 3'-phosphoadenylyl sulfate (PAPS) and then reduced to sulfite, and sulfite is further reduced to sulfide by the assimilatory sulfite reductase. In the dissimilatory pathway APS is directly reduced to sulfite, and sulfite is further reduced to sulfide by the dissimilatory sulfite reductase. The capacity for oxidation of sulfur is quite widespread among bacteria and archaea, comprising phototrophs and chemolithoautotrophs. The SOX (sulfur-oxidation) system is a well-known sulfur oxidation pathway and is found in both photosynthetic and non-photosynthetic sulfur-oxidizing bacteria. Green sulfur bacteria and purple sulfur bacteria carry out anoxygenic photosynthesis with reduced sulfur compounds such as sulfide and elemental sulfur, as well as thiosulfate (in some species with the SOX system), as the electron donor for photoautotrophic growth. In some chemolithoautotrophic sulfur oxidizers (such as Thiobacillus denitrificans), it has been suggested that dissimilatory sulfur reduction enzymes operate in the reverse direction, forming a sulfur oxidation pathway from sulfite to APS and then to sulfate.

Modules complete in this genome:
* Cysteine biosynthesis, serine => cysteine (M00021)
